Organism: Sphingomonas changnyeongensis. Proteins placed by automatic annotation (unreviewed entries).

Sub-pathway: FMN from riboflavin (ATP route)
Step 1 of 1: riboflavin kinase (EC 2.7.1.26); FAD synthase (EC 2.7.7.2). Genes: GVO57_01925 (A0A7Z2NV45)
  riboflavin + ATP = FMN + ADP + H(+) [RHEA:14357]
  FMN + ATP + H(+) = FAD + diphosphate [RHEA:17237]

Pathway: FMN biosynthesis (cofactor biosynthesis) in Sphingomonas changnyeongensis.
